One subsystem of Hypericibacter-adhaerens (paromita98/RECONSTRUCTION-OF-GENOME-SCALE-METABOLIC-MODEL), a genome-scale metabolic model of Hypericibacter adhaerens: 8 reactions and 1 gene.

reaction | equation | compartment | EC | gene rule | PMID
ATP:D-glucose 6-phosphotransferase | D-Glucose + ATP -> H+ + ADP + D-glucose-6-phosphate | cytosol | 2.7.1.1, 2.7.1.2 | NZ_CP042582_1_3193276_3194184 | -
alpha-D-Glucose 1-phosphate 1,6-phosphomutase | Glucose-1-phosphate <-> D-glucose-6-phosphate | cytosol | 5.4.2.2, 2.7.5.1 | - | -
D-Ribose 1,5-phosphomutase | Ribose 1-phosphate <-> ribose-5-phosphate | cytosol | 5.4.2.2, 2.7.5.1 | - | -
ATP:beta-D-glucose 6-phosphotransferase | ATP + beta-D-Glucose -> H+ + ADP + beta-D-Glucose 6-phosphate | cytosol | 2.7.1.1, 2.7.1.2 | NZ_CP042582_1_3193276_3194184 | -
alpha-D-glucose 1,6-phosphomutase | Glucose-1-phosphate <-> beta-D-Glucose 6-phosphate | cytosol | 5.4.2.2, 2.7.5.1 | - | -
alpha-D-Hexose 1-phosphate 1,6-phosphomutase | alpha-D-Hexose 1-phosphate <-> alpha-D-Hexose 6-phosphate | cytosol | 5.4.2.2, 2.7.5.1 | - | -
D-Ribose 1,5-phosphomutase | Ribose 1-phosphate <-> alpha-D-Ribose 5-phosphate | cytosol | 5.4.2.2, 2.7.5.1 | - | -
ATP:alpha-D-glucose 6-phosphotransferase | ATP + ALPHA-D-GLUCOSE -> H+ + ADP + 6-O-phosphonato-alpha-D-glucopyranose | cytosol | 2.7.1.1, 2.7.1.2 | NZ_CP042582_1_3193276_3194184 | -

Subsystem: GDP-glucose biosynthesis